MapMan bin: Protein biosynthesis > organelle machinery > plastidial ribosome > small ribosomal subunit proteome > component psPSRP3
Species: Lactuca sativa
Database: MapMan bin assignment (PLAZA 5.0)
Identifier: 17.7.2.2.23
Parent bin: Protein biosynthesis > organelle machinery > plastidial ribosome > small ribosomal subunit proteome

Genes assigned to this bin (2):
- Lsat_1_v5_gn_3_38140
- Lsat_1_v5_gn_9_32940
